L-proline degradation into L-glutamate in Lampropedia puyangensis

Class: Amino-acid degradation. Proteins placed by automatic annotation (unreviewed entries).

Sub-pathway: L-glutamate from L-proline
Step 2 of 2: L-glutamate gamma-semialdehyde dehydrogenase (EC 1.2.1.88); proline dehydrogenase (EC 1.5.5.2). Genes: putA (E9531_09940, A0A4S8F282)
  L-glutamate 5-semialdehyde + NAD(+) + H2O = L-glutamate + NADH + 2 H(+) [RHEA:30235]
  L-proline + a quinone = (S)-1-pyrroline-5-carboxylate + a quinol + H(+) [RHEA:23784]
